A KEGG organism pathway
Organism: Oryx dammah (scimitar-horned oryx) (Eukaryotes > Animals > Mammals > Artiodactyla)
Projected from a reference pathway through KEGG orthologs, so not all of it need apply to this organism.

Interactions and regulation (reference wiring, genes placed by orthology)
- 120852514 [MAP2K5]/120860892 [MAP2K5] activates MAPK7 by phosphorylation.
- MAPK7 induces expression of PTGS2, MEF2C, JUN, CCND1, FOS and ELK1.
- OXT activates OXTR.
- OXTR activates GNAQ, 120869377 [GNAS]/120869379 [GNAS], GNAI3 group (GNAI3, GNAI2, GNAI1, GNAO1) and CACNA1C group (CACNA1C, CACNA1D, CACNA1F, CACNA1S, CACNB1, CACNB2, CACNB4, CACNA2D1, CACNA2D2, CACNA2D3, CACNA2D4, CACNG1, CACNG3, CACNG4, CACNG5, CACNG6, CACNG7, CACNG8, 120858174 [CACNB3], 120861291 [CACNB3], 120858571 [CACNG2], 120861198 [CACNG2]).
- OXTR indirectly activates RHOA.
- GNAQ activates HRAS/KRAS/NRAS and PLCB2 group (PLCB2, PLCB4, PLCB1, PLCB3).
- GNAQ inhibits KCNJ2 group (KCNJ2, KCNJ12, KCNJ4, KCNJ14).
- HRAS/KRAS/NRAS activates RAF1.
- RAF1 activates MAP2K1/MAP2K2/120860906 [MAP2K1] by phosphorylation.
- MAP2K1/MAP2K2/120860906 [MAP2K1] activates MAPK1/MAPK3/120882996 [ERK] by phosphorylation.
- MAPK1/MAPK3/120882996 [ERK] activates PLA2G4F group (PLA2G4F, PLA2G4E, PLA2G4B, PLA2G4D, PLA2G4A) by phosphorylation.
- MAPK1/MAPK3/120882996 [ERK] induces expression of PTGS2, MEF2C, JUN, CCND1, FOS and ELK1.
- PLA2G4F group activates Arachidonate.
- PLCB2 group activates Diacylglycerol and D-myo-Inositol 1,4,5-trisphosphate.
- D-myo-Inositol 1,4,5-trisphosphate activates ITPR1/ITPR2/ITPR3.
- Diacylglycerol activates PRKCA/PRKCB/PRKCG.
- PRKCA/PRKCB/PRKCG activates CD38 and EEF2K.
- PRKCA/PRKCB/PRKCG activates RAF1 by phosphorylation.
- CD38 activates Cyclic ADP-ribose.
- Cyclic ADP-ribose activates TRPM2 and RYR1 group (RYR1, RYR3, 120860476 [RYR2], 120865404 [RYR2]).
- EEF2K inhibits EEF2 group (EEF2, 120878804 [EEF2], 120883280 [EEF2], 120883308 [EEF2]) by phosphorylation.
- RHOA activates ROCK1/ROCK2.
- ROCK1/ROCK2 inhibits PPP1CB group (PPP1CB, PPP1CC, PPP1CA, PPP1R12A, PPP1R12B, PPP1R12C) by phosphorylation.
- PPP1CB group activates MYL6B/MYL6/MYL9 by dephosphorylation.
- GNAI3 group activates KCNJ3 group (KCNJ3, KCNJ9, KCNJ5, 120880571 [KCNJ6]).
- GNAI3 group inhibits ADCY1 group (ADCY1, ADCY2, ADCY3, ADCY4, ADCY5, ADCY7, ADCY8, ADCY9, 120858160 [ADCY6], 120861292 [ADCY6]).
- GNAI3 group indirectly activates PLCB2 group, PIK3CG/PIK3R5/PIK3R6 and SRC.
- ADCY1 group activates 3',5'-Cyclic AMP.
- 3',5'-Cyclic AMP activates PRKACB/PRKACA.
- PIK3CG/PIK3R5/PIK3R6 indirectly activates EGFR.
- EGFR indirectly activates MAPK1/MAPK3/120882996 [ERK].
- MAPK1/MAPK3/120882996 [ERK] induces expression of CDKN1A.
- PLCB2 group indirectly activates EGFR.
- SRC indirectly activates EGFR.
- 120869377 [GNAS]/120869379 [GNAS] activates ADCY1 group.
- Calcium cation activates PRKCA/PRKCB/PRKCG and CALM2 group (CALM2, CALM1, CALM3, CALML6, 120852515 [CALM], 120853084 [CALM], 120858425 [CALM], 120860890 [CALM], 120869481 [CALM], 120879484 [CALM]).
- CALM2 group activates PPP3CA group (PPP3CA, PPP3CB, PPP3CC, PPP3R1, PPP3R2), CAMKK2, CAMK1 group (CAMK1, CAMK1D, CAMK1G, CAMK2D, CAMK2A, CAMK2G, CAMK2B, CAMK4) and MYLK2 group (MYLK2, MYLK, MYLK3, 120869929 [MYLK]).
- PPP3CA group activates NFATC1 group (NFATC1, NFATC2, NFATC3, NFATC4) by dephosphorylation.
- NFATC1 group induces expression of PTGS2, RGS2 and RCAN1.
- CAMK1 group activates NOS3.
- NOS3 activates Nitric oxide.
- Nitric oxide activates GUCY1A1 group (GUCY1A1, GUCY1A2, GUCY1B1, 120882898 [GUCY1B]).
- GUCY1A1 group activates 3',5'-Cyclic GMP.
- CAMKK2 activates PRKAA2 group (PRKAA2, PRKAA1, PRKAB2, PRKAB1, PRKAG3, PRKAG2, 120858195 [PRKAG], 120861280 [PRKAG]).
- MYLK2 group activates MYL6B/MYL6/MYL9 by phosphorylation.
- NPPA activates NPR1/NPR2.
- NPR1/NPR2 activates 3',5'-Cyclic GMP.
- ACTB/ACTG1/120873725 [ACTB_G1] binds MYL6B/MYL6/MYL9.

Genes
- MYLK2 (120868758): myosin light chain kinase 2, skeletal/cardiac muscle [K00907; EC 2.7.11.18]
- 120869929: myosin light chain kinase family member 4-like [K00907; EC 2.7.11.18]
- MYLK (120870611): myosin light chain kinase, smooth muscle isoform X1 [K00907; EC 2.7.11.18]
- MYLK3 (120872918): myosin light chain kinase 3 isoform X1 [K00907; EC 2.7.11.18]
- CD38 (120861630): ADP-ribosyl cyclase/cyclic ADP-ribose hydrolase 1 [K01242; EC 3.2.2.6, 2.4.99.20]
- CALM2 (120851742): calmodulin-2 [K02183]
- 120852515: calmodulin-like protein 4 isoform X1 [K02183]
- 120853084: calmodulin-1 [K02183]
- CALM1 (120853545): calmodulin-1 isoform X1 [K02183]
- 120858425: calmodulin-1-like [K02183]
- 120860890: calmodulin-like protein 4 isoform X1 [K02183]
- 120869481: calmodulin-like [K02183]
- CALM3 (120872248): calmodulin-3 [K02183]
- 120879484: calmodulin-1-like [K02183]
- CALML6 (120879826): LOW QUALITY PROTEIN: calmodulin-like protein 6 [K02183]
- PRKCA (120866588): protein kinase C alpha type isoform X1 [K02677; EC 2.7.11.13]
- HRAS (120874214): GTPase HRas isoform X1 [K02833]
- EEF2 (120864552): elongation factor 2 [K03234]
- 120878804: LOW QUALITY PROTEIN: elongation factor 2-like [K03234]
- 120883280: elongation factor 2 [K03234]
- 120883308: elongation factor 2-like [K03234]
- OXTR (120867684): oxytocin receptor [K04229]
- PRKACB (120856949): cAMP-dependent protein kinase catalytic subunit beta isoform X1 [K04345; EC 2.7.11.11]
- PRKACA (120864090): cAMP-dependent protein kinase catalytic subunit alpha [K04345; EC 2.7.11.11]
- PPP3CA (120861873): serine/threonine-protein phosphatase 2B catalytic subunit alpha isoform isoform X1 [K04348; EC 3.1.3.16]
- PPP3CB (120865288): serine/threonine-protein phosphatase 2B catalytic subunit beta isoform isoform X1 [K04348; EC 3.1.3.16]
- PPP3CC (120865483): serine/threonine-protein phosphatase 2B catalytic subunit gamma isoform isoform X1 [K04348; EC 3.1.3.16]
- EGFR (120867903): epidermal growth factor receptor [K04361; EC 2.7.10.1]
- RAF1 (120868108): RAF proto-oncogene serine/threonine-protein kinase isoform X1 [K04366; EC 2.7.11.1]
- MAP2K1 (120852527): dual specificity mitogen-activated protein kinase kinase 1 isoform X1 [K04368; EC 2.7.12.2]
- 120860906: dual specificity mitogen-activated protein kinase kinase 1 isoform X1 [K04368; EC 2.7.12.2]
- MAP2K2 (120864821): dual specificity mitogen-activated protein kinase kinase 2 isoform X1 [K04369; EC 2.7.12.2]
- MAPK1 (120871418): mitogen-activated protein kinase 1 [K04371; EC 2.7.11.24]
- MAPK3 (120876943): mitogen-activated protein kinase 3 [K04371; EC 2.7.11.24]
- 120882996: mitogen-activated protein kinase 1-like [K04371; EC 2.7.11.24]
- ELK1 (120882074): ETS domain-containing protein Elk-1 [K04375]
- FOS (120852702): proto-oncogene c-Fos [K04379]
- NFATC1 (120880955): nuclear factor of activated T-cells, cytoplasmic 1 isoform X1 [K04446]
- JUN (120857086): transcription factor AP-1 [K04448]
- MEF2C (120863452): MADS-box transcription enhancer factor 2C [K04454]
- 120852514: dual specificity mitogen-activated protein kinase kinase 5 isoform X1 [K04463; EC 2.7.12.2]
- 120860892: dual specificity mitogen-activated protein kinase kinase 5 isoform X1 [K04463; EC 2.7.12.2]
- MAPK7 (120867405): mitogen-activated protein kinase 7 isoform X1 [K04464; EC 2.7.11.24]
- CCND1 (120874144): G1/S-specific cyclin-D1 [K04503]
- RHOA (120868267): transforming protein RhoA [K04513]
- ROCK1 (120881120): rho-associated protein kinase 1 [K04514; EC 2.7.11.39]
- CAMK2D (120861703): calcium/calmodulin-dependent protein kinase type II subunit delta isoform X1 [K04515; EC 2.7.11.17]
- CAMK2A (120863412): calcium/calmodulin-dependent protein kinase type II subunit alpha isoform X1 [K04515; EC 2.7.11.17]
- CAMK2G (120865286): calcium/calmodulin-dependent protein kinase type II subunit gamma isoform X1 [K04515; EC 2.7.11.17]
- CAMK2B (120877497): calcium/calmodulin-dependent protein kinase type II subunit beta isoform X1 [K04515; EC 2.7.11.17]
- GNAO1 (120873213): guanine nucleotide-binding protein G(o) subunit alpha isoform X1 [K04534]
- GNAI3 (120856729): guanine nucleotide-binding protein G(i) subunit alpha-3 [K04630]
- GNAI2 (120868293): guanine nucleotide-binding protein G(i) subunit alpha-2 [K04630]
- GNAI1 (120878127): guanine nucleotide-binding protein G(i) subunit alpha-1 [K04630]
- 120869377: guanine nucleotide-binding protein G(s) subunit alpha isoforms XLas isoform X1 [K04632]
- 120869379: neuroendocrine secretory protein 55 [K04632]
- GNAQ (120875860): guanine nucleotide-binding protein G(q) subunit alpha [K04634]
- CACNA1C (120857839): voltage-dependent L-type calcium channel subunit alpha-1C isoform X1 [K04850]
- CACNA1D (120868392): voltage-dependent L-type calcium channel subunit alpha-1D isoform X1 [K04851]
- CACNA1F (120881638): voltage-dependent L-type calcium channel subunit alpha-1F [K04853]
- CACNA1S (120880100): voltage-dependent L-type calcium channel subunit alpha-1S isoform X1 [K04857]
- CACNA2D1 (120878115): voltage-dependent calcium channel subunit alpha-2/delta-1 isoform X1 [K04858]
- CACNA2D2 (120868312): voltage-dependent calcium channel subunit alpha-2/delta-2 isoform X1 [K04859]
- CACNA2D3 (120867994): voltage-dependent calcium channel subunit alpha-2/delta-3 isoform X1 [K04860]
- CACNA2D4 (120857775): voltage-dependent calcium channel subunit alpha-2/delta-4 [K04861]
- CACNB1 (120867230): voltage-dependent L-type calcium channel subunit beta-1 isoform X1 [K04862]
- CACNB2 (120869026): voltage-dependent L-type calcium channel subunit beta-2 isoform X1 [K04863]
- 120858174: voltage-dependent L-type calcium channel subunit beta-3 isoform X1 [K04864]
- 120861291: voltage-dependent L-type calcium channel subunit beta-3 isoform X1 [K04864]
- CACNB4 (120854796): voltage-dependent L-type calcium channel subunit beta-4 [K04865]
- CACNG1 (120866583): voltage-dependent calcium channel gamma-1 subunit [K04866]
- 120858571: voltage-dependent calcium channel gamma-2 subunit [K04867]
- 120861198: voltage-dependent calcium channel gamma-2 subunit [K04867]
- CACNG3 (120876205): voltage-dependent calcium channel gamma-3 subunit [K04868]
- CACNG4 (120866532): voltage-dependent calcium channel gamma-4 subunit [K04869]
- CACNG5 (120866584): voltage-dependent calcium channel gamma-5 subunit [K04870]
- CACNG6 (120871937): voltage-dependent calcium channel gamma-6 subunit [K04871]
- CACNG7 (120871940): voltage-dependent calcium channel gamma-7 subunit [K04872]
- CACNG8 (120871939): voltage-dependent calcium channel gamma-8 subunit [K04873]
- ITPR1 (120867669): inositol 1,4,5-trisphosphate receptor type 1 isoform X1 [K04958]
- ITPR2 (120858499): inositol 1,4,5-trisphosphate receptor type 2 [K04959]
- ITPR3 (120869823): inositol 1,4,5-trisphosphate receptor type 3 isoform X1 [K04960]
- RYR1 (120873294): ryanodine receptor 1 [K04961]
- 120860476: ryanodine receptor 2-like [K04962]
- 120865404: ryanodine receptor 2-like [K04962]
- RYR3 (120853265): ryanodine receptor 3 [K04963]
- TRPM2 (120856383): transient receptor potential cation channel subfamily M member 2 isoform X1 [K04977; EC 3.6.1.13]
- KCNJ2 (120866616): inward rectifier potassium channel 2 [K04996]
- KCNJ3 (120854809): G protein-activated inward rectifier potassium channel 1 isoform X1 [K04997]
- KCNJ4 (120857639): inward rectifier potassium channel 4 [K04998]
- KCNJ5 (120874306): G protein-activated inward rectifier potassium channel 4 [K04999]
- 120880571: G protein-activated inward rectifier potassium channel 2-like [K05000]
- KCNJ9 (120855588): G protein-activated inward rectifier potassium channel 3 [K05002]
- KCNJ12 (120867360): ATP-sensitive inward rectifier potassium channel 12 [K05005]
- KCNJ14 (120872193): ATP-sensitive inward rectifier potassium channel 14 [K05007]
- OXT (120868882): oxytocin-neurophysin 1 [K05243]
- ACTB (120856263): actin, cytoplasmic 1 [K05692]
- ACTG1 (120866873): actin, cytoplasmic 2 [K05692]
- 120873725: actin, cytoplasmic 1-like [K05692]
- SRC (120868632): proto-oncogene tyrosine-protein kinase Src [K05704; EC 2.7.10.2]
- PLCB2 (120853216): 1-phosphatidylinositol 4,5-bisphosphate phosphodiesterase beta-2 isoform X1 [K05858; EC 3.1.4.11]
- PLCB4 (120869193): 1-phosphatidylinositol 4,5-bisphosphate phosphodiesterase beta-4 isoform X1 [K05858; EC 3.1.4.11]
- PLCB1 (120869195): 1-phosphatidylinositol 4,5-bisphosphate phosphodiesterase beta-1 isoform X1 [K05858; EC 3.1.4.11]
- PLCB3 (120874626): 1-phosphatidylinositol 4,5-bisphosphate phosphodiesterase beta-3 [K05858; EC 3.1.4.11]
- CAMK4 (120863455): calcium/calmodulin-dependent protein kinase type IV [K05869; EC 2.7.11.17]
- PPP3R1 (120851376): calcineurin subunit B type 1 [K06268]
- PPP3R2 (120864045): calcineurin subunit B type 2 [K06268]
- PPP1CB (120851530): serine/threonine-protein phosphatase PP1-beta catalytic subunit [K06269; EC 3.1.3.16]
- PPP1CC (120871062): serine/threonine-protein phosphatase PP1-gamma catalytic subunit [K06269; EC 3.1.3.16]
- PPP1CA (120874772): serine/threonine-protein phosphatase PP1-alpha catalytic subunit [K06269; EC 3.1.3.16]
- PPP1R12A (120858445): protein phosphatase 1 regulatory subunit 12A [K06270]
- CDKN1A (120870199): cyclin-dependent kinase inhibitor 1 [K06625]
- PRKAA2 (120856086): 5'-AMP-activated protein kinase catalytic subunit alpha-2 isoform X1 [K07198; EC 2.7.11.31]
- PRKAA1 (120879416): 5'-AMP-activated protein kinase catalytic subunit alpha-1 isoform X1 [K07198; EC 2.7.11.31]
- PRKAB2 (120855986): 5'-AMP-activated protein kinase subunit beta-2 [K07199]
- PRKAB1 (120871110): 5'-AMP-activated protein kinase subunit beta-1 [K07199]
- PRKAG3 (120854364): 5'-AMP-activated protein kinase subunit gamma-3 isoform X1 [K07200]
- 120858195: 5'-AMP-activated protein kinase subunit gamma-1 [K07200]
- 120861280: 5'-AMP-activated protein kinase subunit gamma-1 [K07200]
- PRKAG2 (120877947): 5'-AMP-activated protein kinase subunit gamma-2 isoform X1 [K07200]
- CAMKK2 (120871048): calcium/calmodulin-dependent protein kinase kinase 2 isoform X1 [K07359; EC 2.7.11.17]
- KRAS (120858492): GTPase KRas isoform X1 [K07827]
- NRAS (120856043): GTPase NRas [K07828]
- ADCY1 (120877473): adenylate cyclase type 1 [K08041; EC 4.6.1.1]
- ADCY2 (120879368): adenylate cyclase type 2 [K08042; EC 4.6.1.1]
- ADCY3 (120851596): adenylate cyclase type 3 isoform X1 [K08043; EC 4.6.1.1]
- ADCY4 (120853482): adenylate cyclase type 4 [K08044; EC 4.6.1.1]
- ADCY5 (120870754): adenylate cyclase type 5 [K08045; EC 4.6.1.1]
- 120858160: adenylate cyclase 6 [K08046; EC 4.6.1.1]
- 120861292: adenylate cyclase 6 [K08046; EC 4.6.1.1]
- ADCY7 (120872811): adenylate cyclase type 7 isoform X1 [K08047; EC 4.6.1.1]
- ADCY8 (120878868): adenylate cyclase type 8 isoform X1 [K08048; EC 4.6.1.1]
- ADCY9 (120874335): adenylate cyclase type 9 [K08049; EC 4.6.1.1]
- EEF2K (120875931): eukaryotic elongation factor 2 kinase isoform X1 [K08292; EC 2.7.11.20]
- CAMK1 (120867742): calcium/calmodulin-dependent protein kinase type 1 [K08794; EC 2.7.11.17]
- CAMK1D (120869259): calcium/calmodulin-dependent protein kinase type 1D isoform X1 [K08794; EC 2.7.11.17]
- CAMK1G (120880019): calcium/calmodulin-dependent protein kinase type 1G [K08794; EC 2.7.11.17]
- PTGS2 (120880449): prostaglandin G/H synthase 2 [K11987; EC 1.14.99.1]
- GUCY1A1 (120871516): guanylate cyclase soluble subunit alpha-1 [K12318; EC 4.6.1.2]
- GUCY1A2 (120876201): guanylate cyclase soluble subunit alpha-2 [K12318; EC 4.6.1.2]
- GUCY1B1 (120871518): guanylate cyclase soluble subunit beta-1 isoform X1 [K12319; EC 4.6.1.2]
- 120882898: LOW QUALITY PROTEIN: guanylate cyclase soluble subunit beta-2-like [K12319; EC 4.6.1.2]
- NPR1 (120855776): atrial natriuretic peptide receptor 1 [K12323; EC 4.6.1.2]
- NPR2 (120881127): LOW QUALITY PROTEIN: atrial natriuretic peptide receptor 2 [K12324; EC 4.6.1.2]
- PPP1R12B (120880088): protein phosphatase 1 regulatory subunit 12B [K12329]
- NPPA (120880230): natriuretic peptides A [K12334]
- MYL6B (120857441): myosin light chain 6B isoform X1 [K12751]
- MYL6 (120857443): myosin light polypeptide 6 isoform X1 [K12751]
- MYL9 (120868649): myosin regulatory light polypeptide 9 [K12755]
- NOS3 (120877875): nitric oxide synthase, endothelial [K13242; EC 1.14.13.39]
- PLA2G4F (120853166): cytosolic phospholipase A2 zeta isoform X1 [K16342; EC 3.1.1.4]
- PLA2G4E (120853167): cytosolic phospholipase A2 epsilon [K16342; EC 3.1.1.4]
- PLA2G4B (120853172): cytosolic phospholipase A2 beta isoform X1 [K16342; EC 3.1.1.4]
- PLA2G4D (120853656): cytosolic phospholipase A2 delta [K16342; EC 3.1.1.4]
- PLA2G4A (120880448): cytosolic phospholipase A2 [K16342; EC 3.1.1.4]
- NFATC2 (120869072): nuclear factor of activated T-cells, cytoplasmic 2 isoform X1 [K17332]
- NFATC3 (120872701): nuclear factor of activated T-cells, cytoplasmic 3 isoform X1 [K17333]
- NFATC4 (120853486): nuclear factor of activated T-cells, cytoplasmic 4 isoform X1 [K17334]
- ROCK2 (120851858): rho-associated protein kinase 2 isoform X1 [K17388; EC 2.7.11.39]
- PPP1R12C (120873035): protein phosphatase 1 regulatory subunit 12C [K17457]
- RCAN1 (120854594): calcipressin-1 isoform X1 [K17901]
- RGS2 (120879902): regulator of G-protein signaling 2 [K18154]
- PRKCB (120876193): protein kinase C beta type isoform X1 [K19662; EC 2.7.11.13]
- PRKCG (120871941): protein kinase C gamma type [K19663; EC 2.7.11.13]
- PIK3CG (120878175): phosphatidylinositol 4,5-bisphosphate 3-kinase catalytic subunit gamma isoform [K21289; EC 2.7.1.153]
- PIK3R5 (120865992): phosphoinositide 3-kinase regulatory subunit 5 isoform X1 [K21290]
- PIK3R6 (120865994): phosphoinositide 3-kinase regulatory subunit 6 [K21290]

The pathway described above: Oxytocin signaling pathway - Oryx dammah (scimitar-horned oryx)
KEGG pathway oda04921
Class: Organismal Systems > Endocrine system

Oxytocin (OT) is a nonapeptide synthesized by the magno-cellular neurons located in the supraoptic (SON) and paraventricular (PVN) nuclei of the hypothalamus. It exerts a wide variety of central and peripheral effects. However, its best-known and most well-established roles are stimulation of uterine contractions during parturition and milk release during lactation. Oxytocin also influences cardiovascular regulation and various social behaviors. The actions of OT are all mediated by one type of OT receptor (OTR). This is a transmembrane receptor belonging to the G-protein-coupled receptor superfamily. The main signaling pathway is the Gq/PLC/Ins3 pathway, but the MAPK and the RhoA/Rho kinase pathways are also activated, contributing to increased prostaglandin production and direct contractile effect on myometrial cells. In the cardiovascular system, OTR is associated with the ANP-cGMP and NO-cGMP pathways, which reduce the force and rate of contraction and increase vasodilatation.
